One subsystem of EMBL GEMs Sporosarcina psychrophila DSM 6497, a genome-scale metabolic model of Sporosarcina psychrophila DSM 6497: 99 reactions and 106 genes.
The model file names no subsystems; reactions are grouped by the subsystem or pathway that their identifiers have in BiGG, VMH, KEGG or MetaCyc, so a group may be only a fragment of its pathway.

1. Acyl-carrier protein synthase, EC 2.7.8.7
   Apoprotein + CoA => Acyl carrier protein + H+ + Adenosine 3',5'-bisphosphate  (cytosol)
   Genes: WP_067205304.1

2. 4-amino-4-deoxychorismate synthase, EC 2.6.1.85
   Chorismate + L-Glutamine => 4-amino-4-deoxychorismate + L-Glutamate  (cytosol)
   Genes: (WP_067213606.1 and WP_067213607.1) or (WP_067213606.1 and WP_067213717.1)

3. 4-aminobenzoate synthase, EC 4.1.3.38
   4-amino-4-deoxychorismate => 4-Aminobenzoate + H+ + Pyruvate  (cytosol)
   Genes: WP_067208270.1 or WP_067213716.1

4. Dihydropteroate synthase, EC 2.5.1.15
   4-Aminobenzoate + 6-hydroxymethyl-dihydropterin pyrophosphate => Dihydropteroate + Diphosphate  (cytosol)
   Genes: WP_067213715.1

5. Dihydrofolate synthase, EC 6.3.2.17
   ATP + Dihydropteroate + L-Glutamate => ADP + 7,8-Dihydrofolate + H+ + Phosphate  (cytosol)
   Genes: WP_067208092.1

6. Dihydrofolate reductase, EC 1.5.1.3
   7,8-Dihydrofolate + H+ + NADPH <=> NADP+ + 5,6,7,8-Tetrahydrofolate  (cytosol)
   Genes: WP_067206174.1 or WP_067209774.1

7. 1-deoxy-D-xylulose 5-phosphate synthase, EC 2.2.1.7
   Glyceraldehyde 3-phosphate + H+ + Pyruvate => CO2 + 1-deoxy-D-xylulose 5-phosphate  (cytosol)
   Genes: WP_067213960.1

8. 1-deoxy-D-xylulose reductoisomerase, EC 1.1.1.267
   1-deoxy-D-xylulose 5-phosphate + H+ + NADPH => 2-C-methyl-D-erythritol 4-phosphate + NADP+  (cytosol)
   Genes: WP_067211169.1

9. 2-C-methyl-D-erythritol 4-phosphate cytidylyltransferase, EC 2.7.7.60
   2-C-methyl-D-erythritol 4-phosphate + CTP + H+ => 4-(cytidine 5'-diphospho)-2-C-methyl-D-erythritol + Diphosphate  (cytosol)
   Genes: WP_067204686.1

10. 4-(cytidine 5'-diphospho)-2-C-methyl-D-erythritol kinase, EC 2.7.1.148
   4-(cytidine 5'-diphospho)-2-C-methyl-D-erythritol + ATP => 2-phospho-4-(cytidine 5'-diphospho)-2-C-methyl-D-erythritol + ADP + H+  (cytosol)
   Genes: WP_067213750.1

11. 2-C-methyl-D-erythritol 2,4-cyclodiphosphate synthase, EC 4.6.1.12
   2-phospho-4-(cytidine 5'-diphospho)-2-C-methyl-D-erythritol => 2-C-methyl-D-erythritol 2,4-cyclodiphosphate + CMP  (cytosol)
   Genes: WP_067204689.1

12. 2C-methyl-D-erythritol 2,4 cyclodiphosphate dehydratase
   2-C-methyl-D-erythritol 2,4-cyclodiphosphate + NADH => 1-hydroxy-2-methyl-2-(E)-butenyl 4-diphosphate + H2O + NAD+  (cytosol)
   Genes: WP_067210215.1 or WP_067213533.1

13. 1-hydroxy-2-methyl-2-(E)-butenyl 4-diphosphate reductase (dmpp), EC 1.17.1.2
   H+ + 1-hydroxy-2-methyl-2-(E)-butenyl 4-diphosphate + NADH => Dimethylallyl diphosphate + H2O + NAD+  (cytosol)
   Genes: WP_067210236.1 or WP_067210400.1

14. Dimethylallyltranstransferase, EC 2.5.1.1
   Dimethylallyl diphosphate + Isopentenyl diphosphate => Geranyl diphosphate + Diphosphate  (cytosol)
   Genes: WP_067206223.1 or WP_067209885.1

15. Geranyltranstransferase, EC 2.5.1.10
   Geranyl diphosphate + Isopentenyl diphosphate => Farnesyl diphosphate + Diphosphate  (cytosol)
   Genes: WP_067206223.1 or WP_067209885.1

16. Octaprenyl pyrophosphate synthase, EC 2.5.1.90
   Farnesyl diphosphate + 5 Isopentenyl diphosphate => All-trans-Octaprenyl diphosphate + 5 Diphosphate  (cytosol)

17. 1,4-dihydroxy-2-naphthoate octaprenyltransferase
   1,4-Dihydroxy-2-naphthoate + All-trans-Octaprenyl diphosphate => 2-Demethylmenaquinone 8 + CO2 + H+ + Diphosphate  (cytosol)

18. S-adenosylmethione:2-demethylmenaquinone methyltransferase
   2-Demethylmenaquinone 8 + S-Adenosyl-L-methionine => S-Adenosyl-L-homocysteine + H+ + Menaquinone 8  (cytosol)
   Genes: WP_067207456.1 or WP_067211899.1

19. Isopentenyl-diphosphate D-isomerase, EC 5.3.3.2
   Isopentenyl diphosphate <=> Dimethylallyl diphosphate  (cytosol)
   Genes: WP_067209334.1 or WP_067213780.1

20. 1-hydroxy-2-methyl-2-(E)-butenyl 4-diphosphate reductase (ipdp), EC 1.17.1.2
   H+ + 1-hydroxy-2-methyl-2-(E)-butenyl 4-diphosphate + NADH => H2O + Isopentenyl diphosphate + NAD+  (cytosol)
   Genes: WP_067210236.1 or WP_067210400.1

21. Thiazole phosphate synthesis
   ATP + L-Cysteine + 1-deoxy-D-xylulose 5-phosphate + L-Tyrosine => 4-Methyl-5-(2-phosphoethyl)-thiazole + L-Alanine + AMP + CO2 + H+ + H2O + Diphosphate + 4-Hydroxy-benzyl alcohol  (cytosol)
   Genes: WP_067205019.1 or (WP_067207559.1 and WP_067213448.1)

22. Thiamine-phosphate diphosphorylase, EC 2.5.1.3
   2-Methyl-4-amino-5-hydroxymethylpyrimidine diphosphate + 4-Methyl-5-(2-phosphoethyl)-thiazole + H+ => Diphosphate + Thiamin monophosphate  (cytosol)
   Genes: WP_067204574.1 or WP_067204577.1 or WP_067205027.1

23. Thiamine-phosphate kinase, EC 2.7.4.16
   ATP + Thiamin monophosphate => ADP + Thiamine diphosphate  (cytosol)

24. Thiamin pyrophosphatase, EC 3.6.1.15
   H2O + Thiamine diphosphate => H+ + Phosphate + Thiamin monophosphate  (cytosol)
   Genes: WP_067206392.1

25. Alanine transaminase
   L-Alanine + Pyridoxal 5'-phosphate => Pyridoxamine 5'-phosphate + Pyruvate  (cytosol)
   Genes: WP_067213595.1

26. Pyridoxamine 5'-phosphate oxidase, EC 1.4.3.5
   H2O + O2 + Pyridoxamine 5'-phosphate => Hydrogen peroxide + Ammonium + Pyridoxal 5'-phosphate  (cytosol)

27. D-alanine transaminase
   D-Alanine + Pyridoxal 5'-phosphate => Pyridoxamine 5'-phosphate + Pyruvate  (cytosol)
   Genes: WP_067213595.1

28. Pyridoxal 5-phosphate phosphatase, EC 3.1.3.74
   H2O + Pyridoxal 5'-phosphate => Phosphate + Pyridoxal  (cytosol)
   Genes: WP_067210524.1 or WP_067211906.1

29. Pyridoxal kinase, EC 2.7.1.35
   ATP + Pyridoxal => ADP + H+ + Pyridoxal 5'-phosphate  (cytosol)

30. Thiazole phosphate synthesis
   ATP + Dehydroglycine + 1-deoxy-D-xylulose 5-phosphate + H+ + IscS with bound sulfur + NADPH => 4-Methyl-5-(2-phosphoethyl)-thiazole + AMP + CO2 + 2 H2O + IscS sulfur acceptor protein + NADP+ + Diphosphate  (cytosol)
   Genes: (WP_067205021.1 and WP_067205027.1 and WP_067207557.1 and WP_067213448.1) or (WP_067205021.1 and WP_067205027.1 and WP_067208251.1 and WP_067213448.1)

31. ISC Cysteine desulfuration
   L-Cysteine + IscS sulfur acceptor protein => L-Alanine + IscS with bound sulfur  (cytosol)
   Genes: WP_067207557.1 or WP_067208251.1

32. ISC [2Fe-2S] regeneration
   [2Fe-1S] desulfurated iron-sulfur cluster + IscS with bound sulfur + IscU scaffold protein => 4 H+ + IscS sulfur acceptor protein + IscU with bound [2Fe-2S] cluster  (cytosol)
   Genes: (WP_067206339.1 and WP_067207557.1) or (WP_067206382.1 and WP_067207557.1) or (WP_067206382.1 and WP_067208251.1)

33. ISC [2Fe-2S] Synthesis II
   FADH2 + 2 Fe2+ + 2 IscS with bound sulfur + IscU with bound [2Fe-2S] cluster => FAD + 6 H+ + 2 IscS sulfur acceptor protein + IscU with two bound [2Fe-2S] clusters  (cytosol)
   Genes: (WP_067206382.1 and WP_067207557.1) or (WP_067206382.1 and WP_067208251.1)

34. ISC [4Fe-4S] Reduction
   FADH2 + 2 H+ + IscU with two bound [2Fe-2S] clusters => FAD + IscU with bound [4Fe-4S] cluster  (cytosol)
   Genes: WP_067206339.1 or (WP_067206382.1 and WP_067207557.1) or (WP_067206382.1 and WP_067208251.1)

35. ISC [4Fe-4S] Transfer
   4 H+ + IscU with bound [4Fe-4S] cluster => [4Fe-4S] iron-sulfur cluster + IscU scaffold protein  (cytosol)
   Genes: (WP_067206339.1 and WP_067206387.1) or (WP_067206382.1 and WP_067207557.1) or (WP_067206382.1 and WP_067208251.1)

36. Iron-sulfur cluster damage (peroxide, spontaneous)
   2 [4Fe-4S] iron-sulfur cluster + 2 H+ + Hydrogen peroxide => 2 [3Fe-4S] damaged iron-sulfur cluster + 2 Fe3+ + 2 H2O  (cytosol)
   Genes: none (spontaneous)

37. Iron-sulfur cluster repair
   [3Fe-4S] damaged iron-sulfur cluster + Fe2+ => [4Fe-4S] iron-sulfur cluster  (cytosol)
   Genes: WP_067213453.1 or WP_067213475.1

38. Lipoate synthase
   [4Fe-4S] iron-sulfur cluster + 2 S-Adenosyl-L-methionine + H+ + NAD+ + Octanoate (protein bound) => [2Fe-2S] iron-sulfur cluster + 2 5'-Deoxyadenosine + 2 Fe2+ + Lipoate (protein bound) + 2 L-Methionine + NADH  (cytosol)
   Genes: WP_067206365.1

39. Biotin synthase
   [2Fe-2S] iron-sulfur cluster + S-Adenosyl-L-methionine + Dethiobiotin => [2Fe-1S] desulfurated iron-sulfur cluster + Biotin + 5'-Deoxyadenosine + H+ + L-Methionine  (cytosol)

40. Biotin synthase, EC 2.8.1.6
   Dethiobiotin + 2 Sulfur <=> Biotin + Hydrogen sulfide  (cytosol)

41. 5'-deoxyadenosine nuclosidase
   5'-Deoxyadenosine + H2O => 5'-deoxyribose + Adenine  (cytosol)

42. Ferrochelatase, EC 4.99.1.1
   Fe2+ + Protoporphyrin => 2 H+ + Protoheme  (cytosol)

43. Sirohydrochlorin ferrochelatase, EC 4.99.1.4
   Fe2+ + Sirohydrochlorin => 3 H+ + Siroheme  (cytosol)
   Genes: WP_067208962.1

44. ISC [2Fe-2S] Transfer
   4 H+ + IscU with bound [2Fe-2S] cluster => [2Fe-2S] iron-sulfur cluster + IscU scaffold protein  (cytosol)
   Genes: (WP_067206339.1 and WP_067206387.1) or (WP_067206382.1 and WP_067207557.1) or (WP_067206382.1 and WP_067208251.1)

45. Glutamyl-tRNA synthetase, EC 6.1.1.24
   ATP + L-Glutamate + TRNA (Glu) => AMP + L-Glutamyl-tRNA(Glu) + Diphosphate  (cytosol)
   Genes: WP_067204691.1

46. Glutamyl-tRNA reductase, EC 1.2.1.70
   L-Glutamyl-tRNA(Glu) + H+ + NADPH => L-Glutamate 1-semialdehyde + NADP+ + TRNA (Glu)  (cytosol)
   Genes: WP_067208065.1

47. Glutamate-1-semialdehyde aminotransferase, EC 5.4.3.8
   L-Glutamate 1-semialdehyde <=> 5-Amino-4-oxopentanoate  (cytosol)
   Genes: WP_067213828.1 or WP_082786534.1

48. Porphobilinogen synthase, EC 4.2.1.24
   2 5-Amino-4-oxopentanoate => H+ + 2 H2O + Porphobilinogen  (cytosol)
   Genes: WP_082786533.1

49. Hydroxymethylbilane synthase, EC 4.3.1.8
   H2O + 4 Porphobilinogen => Hydroxymethylbilane + 4 Ammonium  (cytosol)
   Genes: WP_067208071.1

50. Uroporphyrinogen-III synthase, EC 4.2.1.75
   Hydroxymethylbilane => H2O + Uroporphyrinogen III  (cytosol)
   Genes: WP_067208073.1

51. Uroporphyrinogen methyltransferase, EC 2.1.1.107
   2 S-Adenosyl-L-methionine + Uroporphyrinogen III => 2 S-Adenosyl-L-homocysteine + Dihydrosirohydrochlorin + H+  (cytosol)
   Genes: WP_067208073.1

52. Sirohydrochlorin dehydrogenase (NAD), EC 1.3.1.76
   Dihydrosirohydrochlorin + NAD+ => H+ + NADH + Sirohydrochlorin  (cytosol)
   Genes: WP_067208962.1

53. Uroporphyrinogen decarboxylase (uroporphyrinogen III), EC 4.1.1.37
   4 H+ + Uroporphyrinogen III => 4 CO2 + Coproporphyrinogen III  (cytosol)
   Genes: WP_067212102.1

54. Coproporphyrinogen oxidase (O2 required), EC 1.3.3.3
   Coproporphyrinogen III + 2 H+ + O2 => 2 CO2 + 2 H2O + Protoporphyrinogen IX  (cytosol)
   Genes: WP_067205904.1 or WP_067208341.1

55. Protoporphyrinogen oxidase (aerobic), EC 1.3.3.4
   1.5 O2 + Protoporphyrinogen IX => 3 H2O + Protoporphyrin  (cytosol)
   Genes: WP_067212092.1 or WP_067213155.1

56. S-adenosylmethione:2-demthylmenaquinole methyltransferase (menaquinone 8), EC 2.1.1.163
   2-Demethylmenaquinol 8 + S-Adenosyl-L-methionine => S-Adenosyl-L-homocysteine + H+ + Menaquinol 8  (cytosol)
   Genes: WP_067207456.1 or WP_067212747.1

57. 5-amino-6-(5-phosphoribosylamino)uracil reductase, EC 1.1.1.193
   5-Amino-6-(5'-phosphoribosylamino)uracil + H+ + NADPH => 5-Amino-6-(5'-phosphoribitylamino)uracil + NADP+  (cytosol)
   Genes: WP_067212535.1

58. Pyrimidine phosphatase, EC 3.1.3.-
   5-Amino-6-(5'-phosphoribitylamino)uracil + H2O => 4-(1-D-Ribitylamino)-5-aminouracil + Phosphate  (cytosol)

59. Riboflavin synthase, EC 2.5.1.78
   4-(1-D-Ribitylamino)-5-aminouracil + 3,4-dihydroxy-2-butanone 4-phosphate => 6,7-Dimethyl-8-(1-D-ribityl)lumazine + 2 H2O + Phosphate  (cytosol)
   Genes: WP_067207194.1 or (WP_067207188.1 and WP_067207194.1)

60. Riboflavin synthase, EC 2.5.1.9
   2 6,7-Dimethyl-8-(1-D-ribityl)lumazine => 4-(1-D-Ribitylamino)-5-aminouracil + Riboflavin  (cytosol)
   Genes: WP_067207194.1 or (WP_067207188.1 and WP_067207194.1)

61. Riboflavin kinase, EC 2.7.1.26
   ATP + Riboflavin => ADP + FMN + H+  (cytosol)
   Genes: WP_067211140.1

62. FMN adenylyltransferase, EC 2.7.7.2
   ATP + FMN + H+ => FAD + Diphosphate  (cytosol)
   Genes: WP_067211140.1

63. FMN reductase, EC 1.5.1.42
   FMN + H+ + NADH => Reduced FMN + NAD+  (cytosol)
   Genes: WP_067209146.1 or WP_082786770.1

64. FMN reductase, EC 1.5.1.39
   FMN + H+ + NADPH => Reduced FMN + NADP+  (cytosol)
   Genes: WP_082786770.1

65. Aspartate 1-decarboxylase, EC 4.1.1.15
   L-Aspartate + H+ => Beta-Alanine + CO2  (cytosol)
   Genes: WP_067210323.1

66. Pantothenate synthase, EC 6.3.2.1
   Beta-Alanine + ATP + (R)-Pantoate => AMP + H+ + (R)-Pantothenate + Diphosphate  (cytosol)
   Genes: WP_067213967.1

67. Pantothenate kinase, EC 2.7.1.33
   ATP + (R)-Pantothenate => D-4'-Phosphopantothenate + ADP + H+  (cytosol)
   Genes: WP_067206533.1 or WP_067214110.1

68. 3,4-Dihydroxy-2-butanone-4-phosphate synthase, EC 4.1.99.12
   D-Ribulose 5-phosphate => 3,4-dihydroxy-2-butanone 4-phosphate + Formate + H+  (cytosol)
   Genes: WP_067207191.1 or WP_067212532.1

69. FAD reductase, EC 1.5.1.45
   FAD + H+ + NADH => FADH2 + NAD+  (cytosol)
   Genes: WP_067210571.1

70. Glutathione oxidoreductase, EC 1.8.1.7
   Oxidized glutathione + H+ + NADPH <=> 2 Reduced glutathione + NADP+  (cytosol)
   Genes: WP_067204416.1

71. GTP cyclohydrolase I, EC 3.5.4.16
   GTP + H2O => 2-Amino-4-hydroxy-6-(erythro-1,2,3-trihydroxypropyl)dihydropteridine triphosphate + Formate + H+  (cytosol)
   Genes: WP_067207771.1 or WP_067213970.1

72. Dihydroneopterin triphosphate pyrophosphatase, EC 3.6.1.67
   2-Amino-4-hydroxy-6-(erythro-1,2,3-trihydroxypropyl)dihydropteridine triphosphate + H2O => Dihydroneopterin monophosphate + H+ + Diphosphate  (cytosol)
   Genes: WP_067206101.1 or WP_067206508.1 or WP_067207012.1 or WP_067210425.1

73. Dihydroneopterin monophosphate dephosphorylase, EC 3.6.1.-
   Dihydroneopterin monophosphate + H2O => Dihydroneopterin + Phosphate  (cytosol)
   Genes: WP_067206101.1 or WP_067206256.1 or WP_067210425.1

74. Dihydroneopterin aldolase reversible, EC 4.1.2.25
   Dihydroneopterin <=> 6-hydroxymethyl dihydropterin + Glycolaldehyde  (cytosol)
   Genes: WP_067213173.1

75. 6-hydroxymethyl-dihydropterin pyrophosphokinase, EC 2.7.6.3
   6-hydroxymethyl dihydropterin + ATP => 6-hydroxymethyl-dihydropterin pyrophosphate + AMP + H+  (cytosol)

76. GTP diphosphokinase, EC 2.7.6.5
   ATP + GTP => AMP + Guanosine 3'-diphosphate 5'-triphosphate + H+  (cytosol)
   Genes: WP_067208213.1 or WP_067211844.1

77. Guanosine 3'-diphosphate 5'-triphosphate 3'-diphosphatase, EC 3.1.7.2
   Guanosine 3'-diphosphate 5'-triphosphate + H2O => GTP + Diphosphate  (cytosol)

78. Hydroxymethylpyrimidine kinase (ATP), EC 2.7.1.49
   4-Amino-5-hydroxymethyl-2-methylpyrimidine + ATP => 4-Amino-2-methyl-5-phosphomethylpyrimidine + ADP + H+  (cytosol)
   Genes: WP_067204574.1 or WP_067214003.1

79. Phosphomethylpyrimidine kinase, EC 2.7.4.7
   4-Amino-2-methyl-5-phosphomethylpyrimidine + ATP => 2-Methyl-4-amino-5-hydroxymethylpyrimidine diphosphate + ADP  (cytosol)
   Genes: WP_067204574.1 or WP_067213275.1

80. 2-Methyl-4-amino-5-hydroxymethylpyrimidine diphosphatase
   2-Methyl-4-amino-5-hydroxymethylpyrimidine diphosphate + H2O => 4-Amino-2-methyl-5-phosphomethylpyrimidine + H+ + Phosphate  (cytosol)
   Genes: WP_067206392.1

81. Isochorismate synthase, EC 5.4.4.2
   Chorismate <=> Isochorismate  (cytosol)
   Genes: WP_067206483.1

82. 3-methyl-2-oxobutanoate hydroxymethyltransferase, EC 2.1.2.11
   3-Methyl-2-oxobutanoate + H2O + 5,10-Methylenetetrahydrofolate => 2-Dehydropantoate + 5,6,7,8-Tetrahydrofolate  (cytosol)
   Genes: WP_067210325.1

83. 2-dehydropantoate 2-reductase, EC 1.1.1.169
   2-Dehydropantoate + H+ + NADPH => NADP+ + (R)-Pantoate  (cytosol)
   Genes: WP_067207340.1 or WP_067209403.1 or WP_067211490.1

84. NAD diphosphatase, EC 3.6.1.9
   H2O + NAD+ => AMP + 2 H+ + NMN  (cytosol)
   Genes: WP_067205618.1 or WP_067206508.1 or WP_067209687.1

85. Nicotinamide-nucleotide adenylyltransferase, EC 2.7.7.18
   ATP + H+ + NMN => NAD+ + Diphosphate  (cytosol)
   Genes: WP_067205637.1 or WP_067208296.1 or WP_067213629.1

86. NAD kinase, EC 2.7.1.23
   ATP + NAD+ => ADP + H+ + NADP+  (cytosol)
   Genes: WP_067211841.1

87. NAD synthase (nh3), EC 6.3.1.5
   ATP + Deamino-NAD+ + Ammonium => AMP + H+ + NAD+ + Diphosphate  (cytosol)
   Genes: WP_067205534.1

88. Nicotinamidase, EC 3.5.1.19
   H2O + Nicotinamide => Nicotinate + Ammonium  (cytosol)
   Genes: WP_067209288.1 or WP_067209627.1 or WP_067214039.1

89. Octanoate non-lipoylated apo domain ligase
   ATP + H+ + Octanoate (n-C8:0) => AMP + Octanoate (protein bound) + Diphosphate  (cytosol)
   Genes: WP_067212088.1

90. Phosphopantothenoylcysteine decarboxylase, EC 4.1.1.36
   N-((R)-4-Phosphopantothenoyl)-L-cysteine + H+ => CO2 + Pantetheine 4'-phosphate  (cytosol)
   Genes: WP_067211357.1

91. Pantetheine-phosphate adenylyltransferase, EC 2.7.7.3
   ATP + H+ + Pantetheine 4'-phosphate => Dephospho-CoA + Diphosphate  (cytosol)
   Genes: WP_067211517.1

92. Dephospho-CoA kinase, EC 2.7.1.24
   ATP + Dephospho-CoA => ADP + CoA + H+  (cytosol)
   Genes: WP_067207671.1

93. Ribosylnicotinamide kinase, EC 2.7.1.22
   ATP + N Ribosylnicotinamide C11H15N2O5 => ADP + H+ + NMN  (cytosol)
   Genes: WP_067213629.1

94. O-succinylbenzoate-CoA synthase, EC 4.2.1.113
   2-Succinyl-6-hydroxy-2,4-cyclohexadiene-1-carboxylate => H2O + O-Succinylbenzoate  (cytosol)
   Genes: WP_067208439.1

95. O-succinylbenzoate-CoA ligase, EC 6.2.1.26
   ATP + CoA + O-Succinylbenzoate => AMP + Diphosphate + O-Succinylbenzoyl-CoA  (cytosol)
   Genes: WP_067206494.1

96. Naphthoate synthase, EC 4.1.3.36
   O-Succinylbenzoyl-CoA => CoA + 1,4-Dihydroxy-2-naphthoate  (cytosol)
   Genes: WP_067206491.1

97. Tyrosine lyase, EC 4.1.99.19
   S-Adenosyl-L-methionine + NADPH + L-Tyrosine => P-Cresol + 5'-Deoxyadenosine + Dehydroglycine + H+ + L-Methionine + NADP+  (cytosol)
   Genes: WP_067205019.1

98. Pyridoxine 5-phosphate phosphatase, EC 3.1.3.74
   H2O + Pyridoxine 5'-phosphate => Phosphate + Pyridoxine  (cytosol)
   Genes: WP_067210524.1 or WP_067211906.1

99. Pyridoxine kinase, EC 2.7.1.35
   ATP + Pyridoxine => ADP + H+ + Pyridoxine 5'-phosphate  (cytosol)

Subsystem: Cofactor and Prosthetic Group Biosynthesis